Selenocompound metabolism - Halyomorpha halys (brown marmorated stink bug)
KEGG pathway hhal00450
Organism: Halyomorpha halys (brown marmorated stink bug) (Eukaryotes > Animals > Insects > other Insecta)
Genes are placed on KEGG's reference pathway by orthology. The organism may not use every step.
Class: Metabolism > Metabolism of other amino acids

Reactions:
- Hydrogen selenide => Selenophosphoric acid. ATP + Hydrogen selenide + H2O <=> AMP + Selenophosphoric acid + Orthophosphate (R03595, EC 2.7.9.3). Catalysed by selenide, water dikinase: Sps1 (106682135), 106683264.
- O-Phosphoseryl-tRNA(Sec) + Selenophosphoric acid => L-Selenocysteinyl-tRNA(Sec). O-Phosphoseryl-tRNA(Sec) + Selenophosphoric acid + H2O <=> L-Selenocysteinyl-tRNA(Sec) + 2 Orthophosphate (R08224, EC 2.9.1.2). Catalysed by O-phospho-L-seryl-tRNASec:L-selenocysteinyl-tRNA synthase: 106685334.
- Selenate => Adenylyl selenate. ATP + Selenate <=> Diphosphate + Adenylyl selenate (R04929, EC 2.7.7.4). Catalysed by 3'-phosphoadenosine 5'-phosphosulfate synthase: Papss (106678938).
- Se-Methyl-L-selenocysteine => Methaneselenol. Se-Methyl-L-selenocysteine + H2O <=> Pyruvate + Ammonia + Methaneselenol (R09366, EC 4.4.1.1, 4.4.1.13). Catalysed by kynurenine---oxoglutarate transaminase / cysteine-S-conjugate beta-lyase / glutamine---phenylpyruvate transaminase: 106690538, 106690539; cystathionine gamma-lyase: 106688270, 106688342, 106688422, 106688426, 106688427, 106690851, 106690853.
- Se-Methyl-L-selenocysteine => Methylselenopyruvate. Se-Methyl-L-selenocysteine + 4-Methylthio-2-oxobutanoic acid <=> Methylselenopyruvate + L-Methionine (R09373, EC 2.6.1.-). Catalysed by kynurenine---oxoglutarate transaminase / cysteine-S-conjugate beta-lyase / glutamine---phenylpyruvate transaminase: 106690538, 106690539.
- L-Selenocystathionine => Selenohomocysteine. L-Selenocystathionine + H2O <=> Selenohomocysteine + Ammonia + Pyruvate (R04941, EC 4.4.1.13). Catalysed by kynurenine---oxoglutarate transaminase / cysteine-S-conjugate beta-lyase / glutamine---phenylpyruvate transaminase: 106690538, 106690539.
- L-Selenomethionine => Methaneselenol. L-Selenomethionine + H2O <=> Methaneselenol + Ammonia + 2-Oxobutanoate (R04770, EC 4.4.1.1). Catalysed by cystathionine gamma-lyase: 106688270, 106688342, 106688422, 106688426, 106688427, 106690851, 106690853.
- L-Selenomethionine => Selenomethionyl-tRNA(Met). ATP + L-Selenomethionine + tRNA(Met) <=> AMP + Diphosphate + Selenomethionyl-tRNA(Met) (R04773, EC 6.1.1.10). Catalysed by methionyl-tRNA synthetase: MetRS-m (106678447), MetRS (106689416).
- Selenite => Hydrogen selenide. Hydrogen selenide + 3 NADP+ + 3 H2O <=> Selenite + 3 NADPH + 5 H+ (R03596, EC 1.8.1.9). Catalysed by thioredoxin reductase (NADPH): Trxr1 (106689123), 106689842.
- L-Seryl-tRNA(Sec) => O-Phosphoseryl-tRNA(Sec). L-Seryl-tRNA(Sec) + ATP <=> O-Phosphoseryl-tRNA(Sec) + ADP (R08223, EC 2.7.1.164). Catalysed by O-phosphoseryl-tRNA(Sec) kinase: Pstk (106684661).
- Methylselenic acid => Methaneselenol. 2 NADPH + 2 H+ + Methylselenic acid <=> 2 NADP+ + 2 H2O + Methaneselenol (R09372, EC 1.8.1.9). Catalysed by thioredoxin reductase (NADPH): Trxr1, 106689842.
